Organism: Oryza sativa Kitaake
Source: MapMan bin assignment (PLAZA 5.0)

Genes assigned to this bin (2):
- OsKitaake03g403900
- OsKitaake05g243600

MapMan bin: DNA damage response > base excision repair (BER) > flap structure-specific endonuclease (FEN1)
Identifier: 14.5.8
Parent bin: DNA damage response > base excision repair (BER)
